Two-component system - Ruminococcus bovis
KEGG pathway ruj02020
Organism: Ruminococcus bovis (Prokaryotes > Bacteria > Clostridia > Ruminococcus)
Derived from the reference map by orthology, which does not show that the pathway is active here.
Class: Environmental Information Processing > Signal transduction

Two-component signal transduction systems enable bacteria to sense, respond, and adapt to changes in their environment or in their intracellular state. Each two-component system consists of a sensor protein-histidine kinase (HK) and a response regulator (RR). In the prototypical two-component pathway, the sensor HK phosphorylates its own conserved His residue in response to a signal(s) in the environment. Subsequently, the phosphoryl group of HK is transferred onto a specific Asp residue on the RR. The activated RR can then effect changes in cellular physiology, often by regulating gene expression. Two-component pathways thus often enable cells to sense and respond to stimuli by inducing changes in transcription.

Interactions and regulation (reference wiring, genes placed by orthology):
Orthophosphate is linked to E5Z56_07415 [phoR] (relation type not given).
E5Z56_07415 [phoR] activates E5Z56_07420 [phoB1] by phosphorylation.
E5Z56_07420 [phoB1] induces expression of E5Z56_01495 [ALP].

Genes:
E5Z56_07415: histidine kinase [K07636; EC 2.7.13.3]
E5Z56_07420: response regulator transcription factor [K07658]
E5Z56_01495: alkaline phosphatase [K01077; EC 3.1.3.1]
E5Z56_02570: extracellular solute-binding protein [K02040]
E5Z56_04000: trypsin-like serine protease [K04771; EC 3.4.21.107]
E5Z56_01390: PDZ domain-containing protein [K04771; EC 3.4.21.107]
E5Z56_03875: response regulator transcription factor [K07775]
dnaA (E5Z56_04750): chromosomal replication initiator protein DnaA [K02313]
E5Z56_00300: D-alanyl-D-alanine carboxypeptidase family protein [K07260; EC 3.4.17.14]
spo0A (E5Z56_11145): sporulation transcription factor Spo0A [K07699]
E5Z56_11125: NAD-dependent malic enzyme [K00027; EC 1.1.1.38]
E5Z56_10560: hypothetical protein [K07813]
E5Z56_00125: P-II family nitrogen regulator [K04751]
E5Z56_07325: glutamine synthetase type III [K01915; EC 6.3.1.2]
E5Z56_08000: low molecular weight phosphotyrosine protein phosphatase [K25307; EC 3.1.3.48]
